UMP biosynthesis via de novo pathway in Neurospora crassa OR74A

Class: Pyrimidine metabolism. Proteins placed by automatic annotation (unreviewed entries).

Other members. Genes: NCU04323 (V5IMU0)
